# Nucleotide excision repair - Theobroma cacao (cacao)
KEGG pathway tcc03420
Organism: Theobroma cacao (cacao) (Eukaryotes > Plants > Eudicots > Mallow family)
Projected from a reference pathway through KEGG orthologs, so not all of it need apply to this organism.
Class: Genetic Information Processing > Replication and repair

Nucleotide excision repair (NER) is a mechanism to recognize and repair bulky DNA damage caused by compounds, environmental carcinogens, and exposure to UV-light. In humans hereditary defects in the NER pathway are linked to at least three diseases: xeroderma pigmentosum (XP), Cockayne syndrome (CS), and trichothiodystrophy (TTD). The repair of damaged DNA involves at least 30 polypeptides within two different sub-pathways of NER known as transcription-coupled repair (TCR-NER) and global genome repair (GGR-NER). TCR refers to the expedited repair of lesions located in the actively transcribed strand of genes by RNA polymerase II (RNAP II). In GGR-NER the first step of damage recognition involves XPC-hHR23B complex together with XPE complex (in prokaryotes, uvrAB complex). The following steps of GGR-NER and TCR-NER are similar.

## Genes
POLGAMMA2 (18593578): DNA polymerase I B, chloroplastic/mitochondrial [K02335; EC 2.7.7.7]
18588272: RING-box protein 1a [K03868; EC 2.3.2.32]
CUL4 (18596492): cullin-4 [K10609]
18607075: DNA damage-binding protein 1 [K10610]
DDB2 (18590503): protein DAMAGED DNA-BINDING 2 [K10140]
RAD4 (18601846): DNA repair protein RAD4 [K10838]
LOC18596343 (18596343): ubiquitin receptor RAD23b [K10839]
RAD23D (18602065): ubiquitin receptor RAD23d [K10839]
LOC18610499 (18610499): ubiquitin receptor RAD23c [K10839]
ATCSA-1 (18591975): DNA excision repair protein ERCC-8 [K10570]
CHR8 (18613116): protein CHROMATIN REMODELING 8 [K10841]
18613971: UV-stimulated scaffold protein A homolog [K23720]
NRPB1 (18610701): DNA-directed RNA polymerase II subunit 1 [K03006; EC 2.7.7.6]
NRPB2 (18596855): DNA-directed RNA polymerase II subunit RPB2 [K03010; EC 2.7.7.6]
18607988: DNA-directed RNA polymerases II, IV and V subunit 3 [K03011]
18597364: DNA-directed RNA polymerases IV and V subunit 4 [K03012]
NRPB4 (18611686): DNA-directed RNA polymerase II subunit 4 [K03012]
RPB5E (18587326): DNA-directed RNA polymerases IV and V subunit 5B [K03013]
18588559: DNA-directed RNA polymerases II and IV subunit 5A [K03013]
18589470: DNA-directed RNA polymerases II and IV subunit 5A [K03013]
NRPE5 (18598796): DNA-directed RNA polymerase V subunit 5A [K03013]
18605508: DNA-directed RNA polymerases II, IV and V subunit 6A [K03014]
NRPB7 (18590613): DNA-directed RNA polymerase II subunit RPB7 [K03015]
18586467: DNA-directed RNA polymerases II, IV and V subunit 8B [K03016]
18594588: DNA-directed RNA polymerases II, IV and V subunit 8B [K03016]
NRPB9A (18603623): DNA-directed RNA polymerases II, IV and V subunit 9A [K03017]
18591123: DNA-directed RNA polymerases I, II, and III subunit RPABC5 [K03007]
18609497: DNA-directed RNA polymerases I, II, and III subunit RPABC5 [K03007]
18595592: DNA-directed RNA polymerases II, IV and V subunit 12 [K03009]
NRPB11 (18614612): DNA-directed RNA polymerases II, IV and V subunit 11 [K03008]
CDKD1;3 (18604245): cyclin-dependent kinase D-3 [K02202; EC 2.7.11.22, 2.7.11.23]
18611514: uncharacterized LOC18611514 [K10842]
CYCH;1 (18600447): cyclin-H1-1 [K06634]
18606560: DNA repair helicase XPB1 [K10843; EC 5.6.2.4]
UVH6 (18613370): DNA repair helicase XPD [K10844; EC 5.6.2.3]
108660422: RNA polymerase II transcription factor B subunit 5 [K10845]
18590160: probable RNA polymerase II transcription factor B subunit 1-1 [K03141]
GTF2H2 (18590083): general transcription factor IIH subunit 2 [K03142]
18592319: RNA polymerase II transcription factor B subunit 4 [K03143]
18596870: RNA polymerase II transcription factor B subunit 2 [K03144]
UVH3 (18600725): DNA repair protein UVH3 [K10846]
RPA1A (18588315): replication protein A 70 kDa DNA-binding subunit A [K07466]
RPA70B (18604843): replication protein A 70 kDa DNA-binding subunit B [K07466]
18606891: replication protein A 70 kDa DNA-binding subunit E [K07466]
RPA2 (18587613): replication protein A 32 kDa subunit A [K10739]
RPA32B (18589297): replication protein A 32 kDa subunit B [K10739]
18598253: replication protein A 14 kDa subunit B [K10740]
UVH1 (18606146): DNA repair endonuclease UVH1 [K10848; EC 3.1.-.-]
ERCC1 (18600419): DNA excision repair protein ERCC-1 [K10849]
18593583: DNA polymerase delta catalytic subunit [K02327; EC 2.7.7.7]
POLD2 (18599104): DNA polymerase delta small subunit [K02328]
POLD3 (18594334): uncharacterized LOC18594334 [K03504]
18599638: uncharacterized LOC18599638 [K03505]
18599640: uncharacterized LOC18599640 [K03505]
18599641: uncharacterized LOC18599641 [K03505]
18590361: DNA polymerase epsilon catalytic subunit A [K02324; EC 2.7.7.7]
DPB2 (18604482): DNA polymerase epsilon subunit B [K02325; EC 2.7.7.7]
NF-YB11 (18590310): DNA polymerase epsilon subunit 3 [K02326; EC 2.7.7.7]
PCNA2 (18590558): proliferating cell nuclear antigen [K04802]
RFC1 (18586892): replication factor C subunit 1 [K10754]
EMB1968 (18592388): replication factor C subunit 4 [K10755]
RFC2 (18606466): replication factor C subunit 2 [K10755]
18592371: replication factor C subunit 5 [K10756]
EMB2775 (18599796): replication factor C subunit 3 [K10756]
18606894: replication factor C subunit 3 [K10756]
18610901: uncharacterized LOC18610901 [K10756]
LIG1 (18590967): DNA ligase 1 [K10747; EC 6.5.1.1, 6.5.1.6, 6.5.1.7]
